Organism: Flavipsychrobacter stenotrophus. Proteins placed by automatic annotation (unreviewed entries).

Sub-pathway: 7,8-dihydroneopterin triphosphate from GTP
Step 1 of 1: GTP cyclohydrolase I (EC 3.5.4.16). Genes: folE (CJD36_008340, A0A2S7SYK3), folE (CJD36_008415, A0A2S7SYN6)
  GTP + H2O = 7,8-dihydroneopterin 3'-triphosphate + formate + H(+) [RHEA:17473]

Pathway: 7,8-dihydroneopterin triphosphate biosynthesis (cofactor biosynthesis) in Flavipsychrobacter stenotrophus.
